MapMan bin: Coenzyme metabolism > chlorophyll metabolism > chlorophyll biosynthesis > protochlorophyllide oxidoreductase (POR) activities > light-dependent POR chaperone (CPP1)
Species: Medicago truncatula
Database: MapMan bin assignment (PLAZA 5.0)
Identifier: 7.13.1.4.2
Parent bin: Coenzyme metabolism > chlorophyll metabolism > chlorophyll biosynthesis > protochlorophyllide oxidoreductase (POR) activities

Genes assigned to this bin (2):
- Medtr4g112540
- Medtr8g076220
